Pyridoxine 5'-phosphate biosynthesis in Candidatus Wolbachia massiliensis

Class: Cofactor biosynthesis. Proteins placed by automatic annotation (unreviewed entries).

Sub-pathway: pyridoxine 5'-phosphate from D-erythrose 4-phosphate
Step 5 of 5: pyridoxine 5'-phosphate synthase (EC 2.6.99.2). Genes: pdxJ (ID128_03395, A0A7L7YPD5)
  3-amino-2-oxopropyl phosphate + 1-deoxy-D-xylulose 5-phosphate = pyridoxine 5'-phosphate + phosphate + 2 H2O + H(+) [RHEA:15265]
